MapMan bin: RNA biosynthesis > transcriptional regulation > transcriptional co-activator (BET/GTE)
Species: Marchantia polymorpha
Database: MapMan bin assignment (PLAZA 5.0)
Identifier: 15.5.52
Parent bin: RNA biosynthesis > transcriptional regulation

Genes assigned to this bin (4):
Mapoly0001s0365 Mapoly0042s0064 Mapoly0005s0143 Mapoly0010s0030
